External stimuli response > light > UV-A/blue light > zeitlupe-mediated photoperception
Oryza sativa ssp. japonica, MapMan bin assignment (PLAZA 5.0)

Identifier: 26.1.2.3
Parent bin: External stimuli response > light > UV-A/blue light
Child terms with annotated genes: External stimuli response > light > UV-A/blue light > zeitlupe-mediated photoperception > substrate adaptor of SCF E3 ubiquitin ligase complex (ADO) (3); External stimuli response > light > UV-A/blue light > zeitlupe-mediated photoperception > regulator protein (GIGANTEA) (1)

External stimuli response > light > UV-A/blue light > zeitlupe-mediated photoperception > substrate adaptor of SCF E3 ubiquitin ligase complex (ADO) (3):
LOC4328313 LOC4350698 LOC4341923

External stimuli response > light > UV-A/blue light > zeitlupe-mediated photoperception > regulator protein (GIGANTEA) (1):
LOC4325329
